DNA replication in Photorhabdus luminescens

Class: Genetic information processing. Proteins placed by automatic annotation (unreviewed entries).

Member: ribonucleoside-diphosphate reductase (EC 1.17.4.1). Genes: SAMN02982990_02333 (A0A1G5QTZ2), SAMN02982990_03047 (A0A1G5R3X2), SAMN02982990_03048 (A0A1G5R441)
  a 2'-deoxyribonucleoside 5'-diphosphate + [thioredoxin]-disulfide + H2O = a ribonucleoside 5'-diphosphate + [thioredoxin]-dithiol [RHEA:23252]
Other members. Genes: SAMN02982990_02332 (A0A1G5QTL9)
